L-tryptophan biosynthesis in Clohesyomyces aquaticus

Class: Amino-acid biosynthesis. Proteins placed by automatic annotation (unreviewed entries).

Sub-pathway: L-tryptophan from chorismate
Step 4 of 5: indole-3-glycerol-phosphate synthase (EC 4.1.1.48); phosphoribosylanthranilate isomerase (EC 5.3.1.24); anthranilate synthase (EC 4.1.3.27). Genes: BCR34DRAFT_623347 (A0A1Y1ZXB8)
  1-(2-carboxyphenylamino)-1-deoxy-D-ribulose 5-phosphate + H(+) = (1S,2R)-1-C-(indol-3-yl)glycerol 3-phosphate + CO2 + H2O [RHEA:23476]
  N-(5-phospho-beta-D-ribosyl)anthranilate = 1-(2-carboxyphenylamino)-1-deoxy-D-ribulose 5-phosphate [RHEA:21540]
  chorismate + L-glutamine = anthranilate + pyruvate + L-glutamate + H(+) [RHEA:21732]
Step 5 of 5: tryptophan synthase (EC 4.2.1.20). Genes: BCR34DRAFT_586410 (A0A1Y1ZU96)
  (1S,2R)-1-C-(indol-3-yl)glycerol 3-phosphate + L-serine = D-glyceraldehyde 3-phosphate + L-tryptophan + H2O [RHEA:10532]

Not placed at a step:
Other members. Genes: BCR34DRAFT_561874 (A0A1Y1ZTU1)
